Pyrroloquinoline quinone biosynthesis in Roseococcus suduntuyensis

Class: Cofactor biosynthesis. Proteins placed by automatic annotation (unreviewed entries).

Member: pyrroloquinoline-quinone synthase (EC 1.3.3.11). Genes: pqqC (GGQ83_003261, A0A840AFA6)
  6-(2-amino-2-carboxyethyl)-7,8-dioxo-1,2,3,4,7,8-hexahydroquinoline-2,4-dicarboxylate + 3 O2 = pyrroloquinoline quinone + 2 H2O2 + 2 H2O + H(+) [RHEA:10692]
Member: PqqA peptide cyclase (EC 1.21.98.4). Genes: pqqE (GGQ83_003263, A0A840AGW4)
  [PQQ precursor protein] + S-adenosyl-L-methionine = E-Y cross-linked-[PQQ precursor protein] + 5'-deoxyadenosine + L-methionine + H(+) [RHEA:56836]
Other members. Genes: GGQ83_003262 (A0A840AFX7), pqqB (GGQ83_003260, A0A840AH36)
